CTP biosynthesis via de novo pathway in Celeribacter persicus

Class: Pyrimidine metabolism. Proteins placed by automatic annotation (unreviewed entries).

Sub-pathway: UDP from UMP (UMPK route)
Step 1 of 1: UMP kinase (EC 2.7.4.22). Genes: pyrH (C8N42_11635, A0A2T5H8V8)
  UMP + ATP = UDP + ADP [RHEA:24400]

Sub-pathway: CTP from UDP
Step 2 of 2: CTP synthase (glutamine hydrolyzing) (EC 6.3.4.2). Genes: pyrG (C8N42_106161, A0A2T5HM44)
  UTP + L-glutamine + ATP + H2O = CTP + L-glutamate + ADP + phosphate + 2 H(+) [RHEA:26426]
  UTP + NH4(+) + ATP = CTP + ADP + phosphate + 2 H(+) [RHEA:16597]
  L-glutamine + H2O = L-glutamate + NH4(+) [RHEA:15889]
